Tricarboxylic acid cycle in Hymenobacter luteus

Class: Carbohydrate metabolism. Proteins placed by automatic annotation (unreviewed entries).

Sub-pathway: (S)-malate from fumarate
Step 1 of 1: fumarate hydratase (EC 4.2.1.2). Genes: fumC (HNQ93_001078, A0A7W9T052)
  (S)-malate = fumarate + H2O [RHEA:12460]

Sub-pathway: oxaloacetate from (S)-malate (quinone route)
Step 1 of 1: malate dehydrogenase (quinone) (EC 1.1.5.4). Genes: mqo (HNQ93_001472, A0A7W9WBR8)
  (S)-malate + a quinone = a quinol + oxaloacetate [RHEA:46012]

Sub-pathway: isocitrate from oxaloacetate
Step 1 of 2: citrate synthase (unknown stereospecificity) (EC 2.3.3.16); citrate (Si)-synthase (EC 2.3.3.1). Genes: HNQ93_002340 (A0A7W9WCG5)
  oxaloacetate + acetyl-CoA + H2O = citrate + CoA + H(+) [RHEA:16845]
Step 2 of 2: aconitate hydratase (EC 4.2.1.3). Genes: HNQ93_001650 (A0A7W9T1J9)
  citrate = D-threo-isocitrate [RHEA:10336]

Sub-pathway: succinate from succinyl-CoA (ligase route)
Step 1 of 1: succinate--CoA ligase (ADP-forming) (EC 6.2.1.5); succinate--CoA ligase (GDP-forming) (EC 6.2.1.4). Genes: sucC (HNQ93_001596, A0A7W9SZJ5), sucD (HNQ93_003385, A0A7W9T2Q8)
  succinate + ATP + CoA = succinyl-CoA + ADP + phosphate [RHEA:17661]
  GTP + succinate + CoA = succinyl-CoA + GDP + phosphate [RHEA:22120]
